One subsystem of AGORA2 Emergencia timonensis DSM 101844, a genome-scale metabolic model of Emergencia timonensis DSM 101844, version 2.01: 118 reactions and 17 genes.

- 1-tetradecanoyl-sn-glycerol 3-phosphate + Myristoyl-ACP (n-C14:0ACP) -> acyl carrier protein + 1,2-ditetradecanoyl-sn-glycerol 3-phosphate in the cytosol. 1-tetradecanoyl-sn-glycerol 3-phosphate O-acyltransferase (n-C14:0) (EC 2.3.1.51), encoded by BN6539_RS03595. MetaNetX MNXR81582.
- CTP + H+ + 1,2-ditetradecanoyl-sn-glycerol 3-phosphate -> CDP-1,2-ditetradecanoylglycerol + Diphosphate in the cytosol. CDP-diacylglycerol synthetase (n-C14:0) (EC 2.7.7.41), encoded by BN6539_RS20870. MetaNetX MNXR82152.
- CDP-1,2-ditetradecanoylglycerol + Glycerol 3-phosphate -> CMP + H+ + Phosphatidylglycerophosphate (ditetradecanoyl, n-C14:0) in the cytosol. Phosphatidylglycerol synthase (n-C14:0) (EC 2.7.8.5), encoded by pgsA. MetaNetX MNXR69693.
- CDP-1,2-ditetradecanoylglycerol + L-serine -> CMP + H+ + phosphatidylserine (ditetradecanoyl, n-C14:0) in the cytosol. Phosphatidylserine syntase (n-C14:0) (EC 2.7.8.8), encoded by BN6539_RS15600. MetaNetX MNXR69813.
- H+ + phosphatidylserine (ditetradecanoyl, n-C14:0) -> CO2 + phosphatidylethanolamine (ditetradecanoyl, n-C14:0) in the cytosol. Phosphatidylserine decarboxylase (n-C14:0) (EC 4.1.1.65), encoded by BN6539_RS15605. MetaNetX MNXR69802.
- 1-octadec-11-enoyl-sn-glycerol 3-phosphate + cis-octadec-11-enoyl-[acyl-carrier protein] (n-C18:1) -> acyl carrier protein + 1,2-dioctadec-11-enoyl-sn-glycerol 3-phosphate in the cytosol. 1-octadec-7-enoyl-sn-glycerol 3-phosphate O-acyltransferase (n-C18:1) (EC 2.3.1.51), encoded by BN6539_RS03595. MetaNetX MNXR81588.
- CTP + H+ + 1,2-dioctadec-11-enoyl-sn-glycerol 3-phosphate -> CDP-1,2-dioctadec-11-enoylglycerol + Diphosphate in the cytosol. CDP-diacylglycerol synthetase (n-C18:1) (EC 2.7.7.41), encoded by BN6539_RS20870. MetaNetX MNXR68654.
- CDP-1,2-dioctadec-11-enoylglycerol + Glycerol 3-phosphate -> CMP + H+ + Phosphatidylglycerophosphate (dioctadec-11-enoyl, n-C18:1) in the cytosol. Phosphatidylglycerol synthase (n-C18:1) (EC 2.7.8.5), encoded by pgsA. MetaNetX MNXR69699.
- CDP-1,2-dioctadec-11-enoylglycerol + L-serine -> CMP + H+ + phosphatidylserine (dioctadec-11-enoyl, n-C18:1) in the cytosol. Phosphatidylserine syntase (n-C18:1) (EC 2.7.8.8), encoded by BN6539_RS15600. MetaNetX MNXR69818.
- H+ + phosphatidylserine (dioctadec-11-enoyl, n-C18:1) -> CO2 + phosphatidylethanolamine (dioctadec-11-enoyl, n-C18:1) in the cytosol. Phosphatidylserine decarboxylase (n-C18:1) (EC 4.1.1.65), encoded by BN6539_RS15605. MetaNetX MNXR69807.
- 1,2-Dianteisoheptadecanoyl-sn-glycerol + UDPglucose <-> H+ + Monoglucosyl-1,2 dianteisoheptadecanoylglycerol + UDP in the cytosol. anteisoheptadecanoyl-UDP-glucosyltransferase (monoglucosyl), encoded by BN6539_RS18405. MetaNetX MNXR80529.
- Monoglucosyl-1,2 dianteisoheptadecanoylglycerol + UDPglucose <-> Diglucosyl-1,2 dianteisoheptadecanoylglycerol + H+ + UDP in the cytosol. anteisoheptadecanoyl-UDP-glucosyltransferase (diglucosyl), encoded by BN6539_RS18405. MetaNetX MNXR80520.
- 1,2-Dianteisopentadecanoyl-sn-glycerol + UDPglucose <-> H+ + Monoglucosyl-1,2 dianteisopentadecanoylglycerol + UDP in the cytosol. anteisopentadecanoyl-UDP-glucosyltransferase (monoglucosyl), encoded by BN6539_RS18405. MetaNetX MNXR80532.
- Monoglucosyl-1,2 dianteisopentadecanoylglycerol + UDPglucose <-> Diglucosyl-1,2 dianteisopentadecanoylglycerol + H+ + UDP in the cytosol. anteisopentadecanoyl-UDP-glucosyltransferase (diglucosyl), encoded by BN6539_RS18405. MetaNetX MNXR80523.
- 1,2-Diacyl-sn-glycerol (dioctadecanoyl, n-C18:0) + ATP -> ADP + H+ + 1,2-dioctadecanoyl-sn-glycerol 3-phosphate in the cytosol. diacylglycerol kinase (n-C18:0) (EC 2.7.1.107), no gene assigned. MetaNetX MNXR94183.
- CTP + H+ + 1,2-dioctadecanoyl-sn-glycerol 3-phosphate -> CDP-1,2-dioctadecanoylglycerol + Diphosphate in the cytosol. CDP-diacylglycerol synthetase (n-C18:0) (EC 2.7.7.41), encoded by BN6539_RS20870. MetaNetX MNXR82154.
- CDP-1,2-dioctadecanoylglycerol + Glycerol 3-phosphate -> CMP + H+ + Phosphatidylglycerophosphate (dioctadecanoyl, n-C18:0) in the cytosol. Phosphatidylglycerol synthase (n-C18:0) (EC 2.7.8.5), encoded by pgsA. MetaNetX MNXR69698.
- H2O + Phosphatidylglycerophosphate (dioctadecanoyl, n-C18:0) -> Phosphatidylglycerol (dioctadecanoyl, n-C18:0) + phosphate in the cytosol. phosphatidylglycerol phosphate phosphatase (n-C18:0) (EC 3.1.3.27), no gene assigned. MetaNetX MNXR69686.
- 2 Phosphatidylglycerol (dioctadecanoyl, n-C18:0) <-> cardiolipin (tetraoctadecanoyl, n-C18:0) + Glycerol in the cytosol. stearoyl-cardiolipin synthase (EC 2.7.8.-), no gene assigned. MetaNetX MNXR80555.
- Glycerol + NAD+ -> glycerone + H+ + NADH in the cytosol. Glycerol dehydrogenase (EC 1.1.1.6), encoded by BN6539_RS06975. MetaNetX MNXR69172.
- ATP + glycerone -> ADP + Dihydroxyacetone phosphate + H+ in the cytosol. dihydroxyacetone kinase (EC 2.7.1.29), encoded by BN6539_RS10035 or BN6539_RS10040. MetaNetX MNXR1537.
- Glycerol 3-phosphate + NAD+ <-> Dihydroxyacetone phosphate + H+ + NADH in the cytosol. Glycerol-3-Phosphate Dehydrogenase (NAD) (EC 1.1.1.94), encoded by BN6539_RS17965. MetaNetX MNXR2438.
- ATP + Glycerol -> ADP + Glycerol 3-phosphate + H+ in the cytosol. Glycerol Kinase (EC 2.7.1.30), encoded by glpK or BN6539_RS03230. Rhea 21647; KEGG R00847; MetaNetX MNXR100348.
- Dodecanoyl-ACP (n-C12:0ACP) + Glycerol 3-phosphate -> 1-acyl-sn-glycerol 3-phosphate(2-) + acyl carrier protein in the cytosol. glycerol-3-phosphate acyltransferase (C12:0) (EC 2.3.1.15), encoded by acpP or acpP. MetaNetX MNXR55513.
- 1-acyl-sn-glycerol 3-phosphate(2-) + H2O -> laurate + Glycerol 3-phosphate + H+ in the cytosol. Lysophospholipase L1 (2-acylglycerophosphotidate, n-C12:0) (EC 3.1.1.5), encoded by BN6539_RS21055. MetaNetX MNXR3269.
- Glycerol 3-phosphate + cis-tetradec-7-enoyl-[acyl-carrier protein] (n-C14:1) -> 1-tetradec-7-enoyl-sn-glycerol 3-phosphate + acyl carrier protein in the cytosol. glycerol-3-phosphate acyltransferase (C14:1) (EC 2.3.1.15), encoded by acpP or acpP. MetaNetX MNXR69066.
- 1-tetradec-7-enoyl-sn-glycerol 3-phosphate + H2O -> Glycerol 3-phosphate + H+ + tetradecenoate (n-C14:1) in the cytosol. Lysophospholipase L1 (2-acylglycerophosphotidate, n-C14:1) (EC 3.1.1.5), encoded by BN6539_RS21055. MetaNetX MNXR69333.
- Glycerol 3-phosphate + Palmitoyl-ACP (n-C16:0ACP) -> 1-hexadecanoyl-sn-glycerol 3-phosphate + acyl carrier protein in the cytosol. glycerol-3-phosphate acyltransferase (C16:0) (EC 2.3.1.15), encoded by acpP or acpP. MetaNetX MNXR69067.
- 1-hexadecanoyl-sn-glycerol 3-phosphate + H2O -> Glycerol 3-phosphate + H+ + Hexadecanoate (n-C16:0) in the cytosol. Lysophospholipase L1 (2-acylglycerophosphotidate, n-C16:0) (EC 3.1.1.5), encoded by BN6539_RS21055. MetaNetX MNXR69334.
- CTP + Glycerol 3-phosphate + H+ -> CDPglycerol + Diphosphate in the cytosol. glycerol-3-phosphate cytidylyltransferase (EC 2.7.7.39), no gene assigned. MetaNetX MNXR99874.
- Glycerol 3-phosphate + NADP+ -> Dihydroxyacetone phosphate + H+ + NADPH in the cytosol. glycerol-3-phosphate dehydrogenase (NADP) (EC 1.1.1.94), encoded by BN6539_RS17965. Rhea 11099; KEGG R00844; MetaNetX MNXR99877.
- CDP-1,2-didodecanoylglycerol + Glycerol 3-phosphate -> CMP + H+ + Phosphatidylglycerophosphate (didodecanoyl, n-C12:0) in the cytosol. Phosphatidylglycerol synthase (n-C12:0) (EC 2.7.8.5), encoded by pgsA. MetaNetX MNXR69692.
- CDP-1,2-ditetradec-7-enoylglycerol + Glycerol 3-phosphate -> CMP + H+ + Phosphatidylglycerophosphate (ditetradec-7-enoyl, n-C14:1) in the cytosol. Phosphatidylglycerol synthase (n-C14:1) (EC 2.7.8.5), encoded by pgsA. MetaNetX MNXR69694.
- CDP-1,2-dihexadecanoylglycerol + Glycerol 3-phosphate -> CMP + H+ + Phosphatidylglycerophosphate (dihexadecanoyl, n-C16:0) in the cytosol. Phosphatidylglycerol synthase (n-C16:0) (EC 2.7.8.5), encoded by pgsA. MetaNetX MNXR69695.
- CDP-1,2-dihexadec-9-enoylglycerol + Glycerol 3-phosphate -> CMP + H+ + Phosphatidylglycerophosphate (dihexadec-9-enoyl, n-C16:1) in the cytosol. Phosphatidylglycerol synthase (n-C16:1) (EC 2.7.8.5), encoded by pgsA. MetaNetX MNXR69697.
- CDP-1,2-dianteisopentadecanoylglycerol (12-methyl-tetradecanoyl, anteiso-C15) + Glycerol 3-phosphate -> CMP + H+ + Phosphatidylglycerophosphate (12-methyl-tetradecanoyl, anteiso-C15) in the cytosol. anteisopentadecanoyl-CDPdiacylglycerolsn-glycerol-3-phosphate 3-phosphatidyltransferase (EC 2.7.8.5), encoded by pgsA. MetaNetX MNXR28720.
- CDP-1,2-dianteisoheptadecanoylglycerol (14-methyl-hexadecanoyl, anteiso-C17) + Glycerol 3-phosphate -> CMP + H+ + Phosphatidylglycerophosphate (14-methyl-hexadecanoyl, anteiso-C17) in the cytosol. anteisoheptadecanoyl-CDPdiacylglycerolsn-glycerol-3-phosphate 3-phosphatidyltransferase (EC 2.7.8.5), encoded by pgsA. MetaNetX MNXR28717.
- CDP-1,2-diisotetradecanoylglycerol (12-methyl-tridecanoyl, iso-C14) + Glycerol 3-phosphate -> CMP + H+ + Phosphatidylglycerophosphate (12-methyltridecanoyl, iso-C14) in the cytosol. isotetradecanoyl-CDPdiacylglycerolsn-glycerol-3-phosphate 3-phosphatidyltransferase (EC 2.7.8.5), encoded by pgsA. MetaNetX MNXR28718.
- CDP-1,2-diisopentadecanoylglycerol (13-methyl-tetradecanoyl, iso-C15) + Glycerol 3-phosphate -> CMP + H+ + Phosphatidylglycerophosphate (13-methyltetradecanoyl, iso-C15) in the cytosol. isopentadecanoyl-CDPdiacylglycerolsn-glycerol-3-phosphate 3-phosphatidyltransferase (EC 2.7.8.5), encoded by pgsA. MetaNetX MNXR28719.
- CDP-1,2-diisohexadecanoylglycerol (14-methyl-pentadecanoyl, iso-C16) + Glycerol 3-phosphate -> CMP + H+ + Phosphatidylglycerophosphate (14-methylpentadecanoyl, iso-C16) in the cytosol. isohexadecanoyl-CDPdiacylglycerolsn-glycerol-3-phosphate 3-phosphatidyltransferase (EC 2.7.8.5), encoded by pgsA. MetaNetX MNXR28721.
- CDP-1,2-diisoheptadecanoylglycerol (15-methyl-hexadecanoyl, iso-C17) + Glycerol 3-phosphate -> CMP + H+ + Phosphatidylglycerophosphate (15-methyl-hexadecanoyl, iso-C17) in the cytosol. isoheptadecanoyl-CDPdiacylglycerolsn-glycerol-3-phosphate 3-phosphatidyltransferase (EC 2.7.8.5), encoded by pgsA. MetaNetX MNXR28716.
- CDP-1,2-dioctadecanoylglycerol + L-serine -> CMP + H+ + phosphatidylserine (dioctadecanoyl, n-C18:0) in the cytosol. Phosphatidylserine syntase (n-C18:0) (EC 2.7.8.8), encoded by BN6539_RS15600. MetaNetX MNXR69817.
- H+ + phosphatidylserine (dioctadecanoyl, n-C18:0) -> CO2 + phosphatidylethanolamine (dioctadecanoyl, n-C18:0) in the cytosol. Phosphatidylserine decarboxylase (n-C18:0) (EC 4.1.1.65), encoded by BN6539_RS15605. MetaNetX MNXR69806.
- CTP + H+ + 1,2-didodecanoyl-sn-glycerol 3-phosphate -> CDP-1,2-didodecanoylglycerol + Diphosphate in the cytosol. CDP-diacylglycerol synthetase (n-C12:0) (EC 2.7.7.41), encoded by BN6539_RS20870. MetaNetX MNXR68647.
- CDP-1,2-didodecanoylglycerol + L-serine -> CMP + H+ + phosphatidylserine (didodecanoyl, n-C12:0) in the cytosol. Phosphatidylserine syntase (n-C12:0) (EC 2.7.8.8), encoded by BN6539_RS15600. MetaNetX MNXR69812.
- H+ + phosphatidylserine (didodecanoyl, n-C12:0) -> CO2 + phosphatidylethanolamine (didodecanoyl, n-C12:0) in the cytosol. Phosphatidylserine decarboxylase (n-C12:0) (EC 4.1.1.65), encoded by BN6539_RS15605. MetaNetX MNXR84034.
- CTP + H+ + 1,2-ditetradec-7-enoyl-sn-glycerol 3-phosphate -> CDP-1,2-ditetradec-7-enoylglycerol + Diphosphate in the cytosol. CDP-diacylglycerol synthetase (n-C14:1) (EC 2.7.7.41), encoded by BN6539_RS20870. MetaNetX MNXR68649.
- CDP-1,2-ditetradec-7-enoylglycerol + L-serine -> CMP + H+ + phosphatidylserine (ditetradec-7-enoyl, n-C14:1) in the cytosol. Phosphatidylserine syntase (n-C14:1) (EC 2.7.8.8), encoded by BN6539_RS15600. MetaNetX MNXR69814.
- H+ + phosphatidylserine (ditetradec-7-enoyl, n-C14:1) -> CO2 + phosphatidylethanolamine (ditetradec-7-enoyl, n-C14:1) in the cytosol. Phosphatidylserine decarboxylase (n-C14:1) (EC 4.1.1.65), encoded by BN6539_RS15605. MetaNetX MNXR94266.
- CTP + H+ + 1,2-dihexadecanoyl-sn-glycerol 3-phosphate -> CDP-1,2-dihexadecanoylglycerol + Diphosphate in the cytosol. CDP-diacylglycerol synthetase (n-C16:0) (EC 2.7.7.41), encoded by BN6539_RS20870. MetaNetX MNXR82153.
- CDP-1,2-dihexadecanoylglycerol + L-serine -> CMP + H+ + phosphatidylserine (dihexadecanoyl, n-C16:0) in the cytosol. Phosphatidylserine syntase (n-C16:0) (EC 2.7.8.8), encoded by BN6539_RS15600. MetaNetX MNXR69815.
- H+ + phosphatidylserine (dihexadecanoyl, n-C16:0) -> CO2 + phosphatidylethanolamine (dihexadecanoyl, n-C16:0) in the cytosol. Phosphatidylserine decarboxylase (n-C16:0) (EC 4.1.1.65), encoded by BN6539_RS15605. MetaNetX MNXR69804.
- CTP + H+ + 1,2-dihexadec-9-enoyl-sn-glycerol 3-phosphate -> CDP-1,2-dihexadec-9-enoylglycerol + Diphosphate in the cytosol. CDP-diacylglycerol synthetase (n-C16:1) (EC 2.7.7.41), encoded by BN6539_RS20870. MetaNetX MNXR68652.
- CDP-1,2-dihexadec-9-enoylglycerol + L-serine -> CMP + H+ + phosphatidylserine (dihexadec-9-enoyl, n-C16:1) in the cytosol. Phosphatidylserine syntase (n-C16:1) (EC 2.7.8.8), encoded by BN6539_RS15600. MetaNetX MNXR69816.
- H+ + phosphatidylserine (dihexadec-9-enoyl, n-C16:1) -> CO2 + phosphatidylethanolamine (dihexadec-9enoyl, n-C16:1) in the cytosol. Phosphatidylserine decarboxylase (n-C16:1) (EC 4.1.1.65), encoded by BN6539_RS15605. MetaNetX MNXR84036.
- CTP + H+ + 1,2-dianteisopentadecanoyl-sn-glycerol 3-phosphate (12-methyl-tetradecanoyl, anteiso-C15) -> CDP-1,2-dianteisopentadecanoylglycerol (12-methyl-tetradecanoyl, anteiso-C15) + Diphosphate in the cytosol. anteisopentadecanoyl-phosphatidate cytidylyltransferase (EC 2.7.7.41), encoded by BN6539_RS20870. MetaNetX MNXR80505.
- CDP-1,2-dianteisopentadecanoylglycerol (12-methyl-tetradecanoyl, anteiso-C15) + L-serine -> CMP + H+ + Phosphatidylserine (12-methyl-tetradecanoyl, anteiso-C15) in the cytosol. anteisopentadecanoyl-CDPdiacylglycerol-serine O-phosphatidyltransferase (EC 2.7.8.8), encoded by BN6539_RS15600. MetaNetX MNXR28687.
- H+ + Phosphatidylserine (12-methyl-tetradecanoyl, anteiso-C15) -> CO2 + Phosphatidylethanolamine (12-methyl-tetradecanoyl, anteiso-C15) in the cytosol. anteisopentadecanoyl-phosphatidylserine decarboxylase (EC 4.1.1.65), encoded by BN6539_RS15605. MetaNetX MNXR28693.
- CTP + H+ + 1,2-dianteisoheptadecanoyl-sn-glycerol 3-phosphate (14-methyl-hexadecanoyl, anteiso-C17) -> CDP-1,2-dianteisoheptadecanoylglycerol (14-methyl-hexadecanoyl, anteiso-C17) + Diphosphate in the cytosol. anteisoheptadecanoyl-phosphatidate cytidylyltransferase (EC 2.7.7.41), encoded by BN6539_RS20870. MetaNetX MNXR80502.
- CDP-1,2-dianteisoheptadecanoylglycerol (14-methyl-hexadecanoyl, anteiso-C17) + L-serine -> CMP + H+ + Phosphatidylserine (14-methyl-hexadecanoyl, anteiso-C17) in the cytosol. anteisoheptadecanoyl-CDPdiacylglycerol-serine O-phosphatidyltransferase (EC 2.7.8.8), encoded by BN6539_RS15600. MetaNetX MNXR28684.
- H+ + Phosphatidylserine (14-methyl-hexadecanoyl, anteiso-C17) -> CO2 + Phosphatidylethanolamine (14-methyl-hexadecanoyl, anteiso-C17) in the cytosol. anteisoheptadecanoyl-phosphatidylserine decarboxylase (EC 4.1.1.65), encoded by BN6539_RS15605. MetaNetX MNXR28690.
- CTP + H+ + 1,2-diisotetradecanoyl-sn-glycerol 3-phosphate (12-methyl-tridecanoyl, iso-C14) -> CDP-1,2-diisotetradecanoylglycerol (12-methyl-tridecanoyl, iso-C14) + Diphosphate in the cytosol. isotetradecanoyl-phosphatidate cytidylyltransferase (EC 2.7.7.41), encoded by BN6539_RS20870. MetaNetX MNXR80503.
- CDP-1,2-diisotetradecanoylglycerol (12-methyl-tridecanoyl, iso-C14) + L-serine -> CMP + H+ + Phosphatidylserine (12-methyl-tridecanoyl, iso-C14) in the cytosol. isotetradecanoyl-CDPdiacylglycerol-serine O-phosphatidyltransferase (EC 2.7.8.8), encoded by BN6539_RS15600. MetaNetX MNXR28685.
- H+ + Phosphatidylserine (12-methyl-tridecanoyl, iso-C14) -> CO2 + Phosphatidylethanolamine (12-methyl-tridecanoyl, iso-C14) in the cytosol. isotetradecanoyl-phosphatidylserine decarboxylase (EC 4.1.1.65), encoded by BN6539_RS15605. MetaNetX MNXR28691.
- CTP + H+ + 1,2-diisopentadecanoyl-sn-glycerol 3-phosphate (13-methyl-tetradecanoyl, iso-C15) -> CDP-1,2-diisopentadecanoylglycerol (13-methyl-tetradecanoyl, iso-C15) + Diphosphate in the cytosol. isopentadecanoyl-phosphatidate cytidylyltransferase (EC 2.7.7.41), encoded by BN6539_RS20870. MetaNetX MNXR80504.
- CDP-1,2-diisopentadecanoylglycerol (13-methyl-tetradecanoyl, iso-C15) + L-serine -> CMP + H+ + Phosphatidylserine (13-methyl-tetradecanoyl, iso-C15) in the cytosol. isopentadecanoyl-CDPdiacylglycerol-serine O-phosphatidyltransferase (EC 2.7.8.8), encoded by BN6539_RS15600. MetaNetX MNXR28686.
- H+ + Phosphatidylserine (13-methyl-tetradecanoyl, iso-C15) -> CO2 + Phosphatidylethanolamine (13-methyl-tetradecanoyl, iso-C15) in the cytosol. isopentadecanoyl-phosphatidylserine decarboxylase (EC 4.1.1.65), encoded by BN6539_RS15605. MetaNetX MNXR28692.
- CTP + H+ + 1,2-diisohexadecanoyl-sn-glycerol 3-phosphate (14-methyl-pentadecanoyl, iso-C16) -> CDP-1,2-diisohexadecanoylglycerol (14-methyl-pentadecanoyl, iso-C16) + Diphosphate in the cytosol. isohexadecanoyl-phosphatidate cytidylyltransferase (EC 2.7.7.41), encoded by BN6539_RS20870. MetaNetX MNXR80506.
- CDP-1,2-diisohexadecanoylglycerol (14-methyl-pentadecanoyl, iso-C16) + L-serine -> CMP + H+ + Phosphatidylserine (14-methyl-pentadecanoyl, iso-C16) in the cytosol. isohexadecanoyl-CDPdiacylglycerol-serine O-phosphatidyltransferase (EC 2.7.8.8), encoded by BN6539_RS15600. MetaNetX MNXR28688.
- H+ + Phosphatidylserine (14-methyl-pentadecanoyl, iso-C16) -> CO2 + Phosphatidylethanolamine (14-methyl-pentadecanoyl, iso-C16) in the cytosol. isohexadecanoyl-phosphatidylserine decarboxylase (EC 4.1.1.65), encoded by BN6539_RS15605. MetaNetX MNXR28694.
- CTP + H+ + 1,2-diisoheptadecanoyl-sn-glycerol 3-phosphate (15-methyl-hexadecanoyl, iso-C17) -> CDP-1,2-diisoheptadecanoylglycerol (15-methyl-hexadecanoyl, iso-C17) + Diphosphate in the cytosol. isoheptadecanoyl-phosphatidate cytidylyltransferase (EC 2.7.7.41), encoded by BN6539_RS20870. MetaNetX MNXR80501.
- CDP-1,2-diisoheptadecanoylglycerol (15-methyl-hexadecanoyl, iso-C17) + L-serine -> CMP + H+ + Phosphatidylserine (15-methyl-hexadecanoyl, iso-C17) in the cytosol. isoheptadecanoyl-CDPdiacylglycerol-serine O-phosphatidyltransferase (EC 2.7.8.8), encoded by BN6539_RS15600. MetaNetX MNXR28683.
- H+ + Phosphatidylserine (15-methyl-hexadecanoyl, iso-C17) -> CO2 + Phosphatidylethanolamine (15-methyl-hexadecanoyl, iso-C17) in the cytosol. isoheptadecanoyl-phosphatidylserine decarboxylase (EC 4.1.1.65), encoded by BN6539_RS15605. MetaNetX MNXR28689.
- sn-Glycero-3-phosphocholine + H2O -> Choline + Glycerol 3-phosphate + H+ in the cytosol. Glycerophosphodiester Phosphodiesterase (Glycerophosphocholine) (EC 3.1.4.2, 3.1.4.46), encoded by BN6539_RS16470. Rhea 16064; KEGG R01030; MetaNetX MNXR100410.
- Glycerophosphoserine + H2O -> Glycerol 3-phosphate + H+ + L-serine in the cytosol. Glycerophosphodiester phosphodiesterase (Glycerophosphoserine) (EC 3.1.4.46), encoded by BN6539_RS16470.
- 1-tetradecanoyl-sn-glycerol 3-phosphate + H2O -> Glycerol 3-phosphate + H+ + tetradecanoate (n-C14:0) in the cytosol. Lysophospholipase L1 (2-acylglycerophosphotidate, n-C14:0) (EC 3.1.1.5), encoded by BN6539_RS21055. MetaNetX MNXR3270.
- 1-hexadec-9-enoyl-sn-glycerol 3-phosphate + H2O -> Glycerol 3-phosphate + H+ + Hexadecenoate (n-C16:1) in the cytosol. Lysophospholipase L1 (2-acylglycerophosphotidate, n-C16:1) (EC 3.1.1.5), encoded by BN6539_RS21055. MetaNetX MNXR80380.
- 1-octadecanoyl-sn-glycerol 3-phosphate + H2O -> Glycerol 3-phosphate + H+ + octadecanoate (n-C18:0) in the cytosol. Lysophospholipase L1 (2-acylglycerophosphotidate, n-C18:0) (EC 3.1.1.5), encoded by BN6539_RS21055. MetaNetX MNXR69336.
- 1-octadec-11-enoyl-sn-glycerol 3-phosphate + H2O -> Glycerol 3-phosphate + H+ + octadecenoate (n-C18:1) in the cytosol. Lysophospholipase L1 (2-acylglycerophosphotidate, n-C18:1) (EC 3.1.1.5), encoded by BN6539_RS21055. MetaNetX MNXR69337.
- 1-Acyl-sn-glycero-3-phosphoethanolamine (n-C12:0) + H2O -> laurate + sn-Glycero-3-phosphoethanolamine + H+ in the cytosol. Lysophospholipase L1 (2-acylglycerophosphoethanolamine, n-C12:0) (EC 3.1.1.5), encoded by BN6539_RS21055. MetaNetX MNXR94194.
- sn-Glycero-3-phosphoethanolamine + H2O -> Ethanolamine + Glycerol 3-phosphate + H+ in the cytosol. Glycerophosphodiester phosphodiesterase (Glycerophosphoethanolamine) (EC 3.1.4.46), encoded by BN6539_RS16470. MetaNetX MNXR2803.
- 1-Acyl-sn-glycero-3-phosphoethanolamine (n-C14:0) + H2O -> sn-Glycero-3-phosphoethanolamine + H+ + tetradecanoate (n-C14:0) in the cytosol. Lysophospholipase L1 (2-acylglycerophosphoethanolamine, n-C14:0) (EC 3.1.1.5), encoded by BN6539_RS21055. MetaNetX MNXR3277.
- 1-Acyl-sn-glycero-3-phosphoethanolamine (n-C14:1) + H2O -> sn-Glycero-3-phosphoethanolamine + H+ + tetradecenoate (n-C14:1) in the cytosol. Lysophospholipase L1 (2-acylglycerophosphoethanolamine, n-C14:1) (EC 3.1.1.5), encoded by BN6539_RS21055. MetaNetX MNXR94195.
- 1-Acyl-sn-glycero-3-phosphoethanolamine (n-C16:0) + H2O -> sn-Glycero-3-phosphoethanolamine + H+ + Hexadecanoate (n-C16:0) in the cytosol. Lysophospholipase L1 (2-acylglycerophosphoethanolamine, n-C16:0) (EC 3.1.1.5), encoded by BN6539_RS21055. MetaNetX MNXR3279.
- 1-Acyl-sn-glycero-3-phosphoethanolamine (n-C16:1) + H2O -> sn-Glycero-3-phosphoethanolamine + H+ + Hexadecenoate (n-C16:1) in the cytosol. Lysophospholipase L1 (2-acylglycerophosphoethanolamine, n-C16:1) (EC 3.1.1.5), encoded by BN6539_RS21055. MetaNetX MNXR94196.
- 1-Acyl-sn-glycero-3-phosphoethanolamine (n-C18:0) + H2O -> sn-Glycero-3-phosphoethanolamine + H+ + octadecanoate (n-C18:0) in the cytosol. Lysophospholipase L1 (2-acylglycerophosphoethanolamine, n-C18:0) (EC 3.1.1.5), encoded by BN6539_RS21055. MetaNetX MNXR80382.
- 1-Acyl-sn-glycero-3-phosphoethanolamine (n-C18:1) + H2O -> sn-Glycero-3-phosphoethanolamine + H+ + octadecenoate (n-C18:1) in the cytosol. Lysophospholipase L1 (2-acylglycerophosphoethanolamine, n-C18:1) (EC 3.1.1.5), encoded by BN6539_RS21055. MetaNetX MNXR80383.
- 1-Acyl-sn-glycero-3-phosphoglycerol (n-C12:0) + H2O -> laurate + Glycerophosphoglycerol + H+ in the cytosol. Lysophospholipase L1 (2-acylglycerophosphoglycerol, n-C12:0) (EC 3.1.1.5), encoded by BN6539_RS21055. MetaNetX MNXR94197.
- Glycerophosphoglycerol + H2O -> Glycerol 3-phosphate + Glycerol + H+ in the cytosol. Glycerophosphodiester phosphodiesterase (Glycerophosphoglycerol) (EC 3.1.4.46), encoded by BN6539_RS16470. MetaNetX MNXR69183.
- 1-Acyl-sn-glycero-3-phosphoglycerol (n-C14:0) + H2O -> Glycerophosphoglycerol + H+ + tetradecanoate (n-C14:0) in the cytosol. Lysophospholipase L1 (2-acylglycerophosphoglycerol, n-C14:0) (EC 3.1.1.5), encoded by BN6539_RS21055. MetaNetX MNXR94198.
- 1-Acyl-sn-glycero-3-phosphoglycerol (n-C14:1) + H2O -> Glycerophosphoglycerol + H+ + tetradecenoate (n-C14:1) in the cytosol. Lysophospholipase L1 (2-acylglycerophosphoglycerol, n-C14:1) (EC 3.1.1.5), encoded by BN6539_RS21055. MetaNetX MNXR94199.
- 1-Acyl-sn-glycero-3-phosphoglycerol (n-C16:0) + H2O -> Glycerophosphoglycerol + H+ + Hexadecanoate (n-C16:0) in the cytosol. Lysophospholipase L1 (2-acylglycerophosphoglycerol, n-C16:0) (EC 3.1.1.5), encoded by BN6539_RS21055. MetaNetX MNXR94200.
- 1-Acyl-sn-glycero-3-phosphoglycerol (n-C16:1) + H2O -> Glycerophosphoglycerol + H+ + Hexadecenoate (n-C16:1) in the cytosol. Lysophospholipase L1 (2-acylglycerophosphoglycerol, n-C16:1) (EC 3.1.1.5), encoded by BN6539_RS21055. MetaNetX MNXR94201.
- 1-Acyl-sn-glycero-3-phosphoglycerol (n-C18:0) + H2O -> Glycerophosphoglycerol + H+ + octadecanoate (n-C18:0) in the cytosol. Lysophospholipase L1 (2-acylglycerophosphoglycerol, n-C18:0) (EC 3.1.1.5), encoded by BN6539_RS21055. MetaNetX MNXR94202.
- 1-Acyl-sn-glycero-3-phosphoglycerol (n-C18:1) + H2O -> Glycerophosphoglycerol + H+ + octadecenoate (n-C18:1) in the cytosol. Lysophospholipase L1 (2-acylglycerophosphoglycerol, n-C18:1) (EC 3.1.1.5), encoded by BN6539_RS21055. MetaNetX MNXR69346.
- 2-dodecanoyl-sn-glycerol 3-phosphate + H2O -> laurate + Glycerol 3-phosphate + 2 H+ in the cytosol. Lysophospholipase L2 (2-acylglycerophosphotidate, n-C12:0) (EC 3.1.1.5), encoded by BN6539_RS21055. MetaNetX MNXR69347.
- 2-tetradecanoyl-sn-glycerol 3-phosphate + H2O -> Glycerol 3-phosphate + 2 H+ + tetradecanoate (n-C14:0) in the cytosol. Lysophospholipase L2 (2-acylglycerophosphotidate, n-C14:0) (EC 3.1.1.5), encoded by BN6539_RS21055. MetaNetX MNXR69348.
- 2-tetradec-7-enoyl-sn-glycerol 3-phosphate + H2O -> Glycerol 3-phosphate + 2 H+ + tetradecenoate (n-C14:1) in the cytosol. Lysophospholipase L2 (2-acylglycerophosphotidate, n-C14:1) (EC 3.1.1.5), encoded by BN6539_RS21055. MetaNetX MNXR69349.
- 2-hexadecanoyl-sn-glycerol 3-phosphate + H2O -> Glycerol 3-phosphate + 2 H+ + Hexadecanoate (n-C16:0) in the cytosol. Lysophospholipase L2 (2-acylglycerophosphotidate, n-C16:0) (EC 3.1.1.5), encoded by BN6539_RS21055. MetaNetX MNXR83224.
- 2-hexadec-9-enoyl-sn-glycerol 3-phosphate + H2O -> Glycerol 3-phosphate + 2 H+ + Hexadecenoate (n-C16:1) in the cytosol. Lysophospholipase L2 (2-acylglycerophosphotidate, n-C16:1) (EC 3.1.1.5), encoded by BN6539_RS21055. MetaNetX MNXR80385.
- 2-octadecanoyl-sn-glycerol 3-phosphate + H2O -> Glycerol 3-phosphate + 2 H+ + octadecanoate (n-C18:0) in the cytosol. Lysophospholipase L2 (2-acylglycerophosphotidate, n-C18:0) (EC 3.1.1.5), encoded by BN6539_RS21055. MetaNetX MNXR83225.
- 2-octadec-11-enoyl-sn-glycerol 3-phosphate + H2O -> Glycerol 3-phosphate + 2 H+ + octadecenoate (n-C18:1) in the cytosol. Lysophospholipase L2 (2-acylglycerophosphotidate, n-C18:1) (EC 3.1.1.5), encoded by BN6539_RS21055. MetaNetX MNXR69352.
- 2-Acyl-sn-glycero-3-phosphoethanolamine (n-C12:0) + H2O -> laurate + sn-Glycero-3-phosphoethanolamine + H+ in the cytosol. Lysophospholipase L2 (2-acylglycerophosphoethanolamine, n-C12:0) (EC 3.1.1.5), encoded by BN6539_RS21055. MetaNetX MNXR94217.
- 2-Acyl-sn-glycero-3-phosphoethanolamine (n-C14:0) + H2O -> sn-Glycero-3-phosphoethanolamine + H+ + tetradecanoate (n-C14:0) in the cytosol. Lysophospholipase L2 (2-acylglycerophosphoethanolamine, n-C14:0) (EC 3.1.1.5), encoded by BN6539_RS21055. MetaNetX MNXR3312.
- 2-Acyl-sn-glycero-3-phosphoethanolamine (n-C14:1) + H2O -> sn-Glycero-3-phosphoethanolamine + H+ + tetradecenoate (n-C14:1) in the cytosol. Lysophospholipase L2 (2-acylglycerophosphoethanolamine, n-C14:1) (EC 3.1.1.5), encoded by BN6539_RS21055. MetaNetX MNXR94218.
- 2-Acyl-sn-glycero-3-phosphoethanolamine (n-C16:0) + H2O -> sn-Glycero-3-phosphoethanolamine + H+ + Hexadecanoate (n-C16:0) in the cytosol. Lysophospholipase L2 (2-acylglycerophosphoethanolamine, n-C16:0) (EC 3.1.1.5), encoded by BN6539_RS21055. MetaNetX MNXR69370.
- 2-Acyl-sn-glycero-3-phosphoethanolamine (n-C16:1) + H2O -> sn-Glycero-3-phosphoethanolamine + H+ + Hexadecenoate (n-C16:1) in the cytosol. Lysophospholipase L2 (2-acylglycerophosphoethanolamine, n-C16:1) (EC 3.1.1.5), encoded by BN6539_RS21055. MetaNetX MNXR94219.
- 2-Acyl-sn-glycero-3-phosphoethanolamine (n-C18:0) + H2O -> sn-Glycero-3-phosphoethanolamine + H+ + octadecanoate (n-C18:0) in the cytosol. Lysophospholipase L2 (2-acylglycerophosphoethanolamine, n-C18:0) (EC 3.1.1.5), encoded by BN6539_RS21055. MetaNetX MNXR69371.
- 2-Acyl-sn-glycero-3-phosphoethanolamine (n-C18:1) + H2O -> sn-Glycero-3-phosphoethanolamine + H+ + octadecenoate (n-C18:1) in the cytosol. Lysophospholipase L2 (2-acylglycerophosphoethanolamine, n-C18:1) (EC 3.1.1.5), encoded by BN6539_RS21055. MetaNetX MNXR94220.
- 2-Acyl-sn-glycero-3-phosphoglycerol (n-C12:0) + H2O -> laurate + Glycerophosphoglycerol + H+ in the cytosol. Lysophospholipase L2 (2-acylglycerophosphoglycerol, n-C12:0) (EC 3.1.1.5), encoded by BN6539_RS21055. MetaNetX MNXR94221.
- 2-Acyl-sn-glycero-3-phosphoglycerol (n-C14:0) + H2O -> Glycerophosphoglycerol + H+ + tetradecanoate (n-C14:0) in the cytosol. Lysophospholipase L2 (2-acylglycerophosphoglycerol, n-C14:0) (EC 3.1.1.5), encoded by BN6539_RS21055. MetaNetX MNXR94222.
- 2-Acyl-sn-glycero-3-phosphoglycerol (n-C14:1) + H2O -> Glycerophosphoglycerol + H+ + tetradecenoate (n-C14:1) in the cytosol. Lysophospholipase L2 (2-acylglycerophosphoglycerol, n-C14:1) (EC 3.1.1.5), encoded by BN6539_RS21055. MetaNetX MNXR94223.
- 2-Acyl-sn-glycero-3-phosphoglycerol (n-C16:0) + H2O -> Glycerophosphoglycerol + H+ + Hexadecanoate (n-C16:0) in the cytosol. Lysophospholipase L2 (2-acylglycerophosphoglycerol, n-C16:0) (EC 3.1.1.5), encoded by BN6539_RS21055. MetaNetX MNXR94224.
- 2-Acyl-sn-glycero-3-phosphoglycerol (n-C16:1) + H2O -> Glycerophosphoglycerol + H+ + Hexadecenoate (n-C16:1) in the cytosol. Lysophospholipase L2 (2-acylglycerophosphoglycerol, n-C16:1) (EC 3.1.1.5), encoded by BN6539_RS21055. MetaNetX MNXR94225.
- 2-Acyl-sn-glycero-3-phosphoglycerol (n-C18:0) + H2O -> Glycerophosphoglycerol + H+ + octadecanoate (n-C18:0) in the cytosol. Lysophospholipase L2 (2-acylglycerophosphoglycerol, n-C18:0) (EC 3.1.1.5), encoded by BN6539_RS21055. MetaNetX MNXR94226.
- 2-Acyl-sn-glycero-3-phosphoglycerol (n-C18:1) + H2O -> Glycerophosphoglycerol + H+ + octadecenoate (n-C18:1) in the cytosol. Lysophospholipase L2 (2-acylglycerophosphoglycerol, n-C18:1) (EC 3.1.1.5), encoded by BN6539_RS21055. MetaNetX MNXR94227.
- Acetoacetyl-ACP + CO2 + CoA -> Acetyl-CoA + H+ + Malonyl-[acyl-carrier protein] in the cytosol. Malonyl-ACP synthase, encoded by BN6539_RS08460. MetaNetX MNXR3153.
- Acetyl-CoA + H2O + 2,3,4,5-Tetrahydrodipicolinate <-> N Acetyl L 2 amino 6 oxopimelate + CoA in the cytosol. apolipoprotein N acyl transferase (EC 2.3.1.-), encoded by dapD. MetaNetX MNXR7835.

Subsystem: Glycerophospholipid metabolism